A KEGG organism pathway
Organism: Halalkaliarchaeum desulfuricum (Prokaryotes > Archaea > Methanobacteriota > Halalkaliarchaeum)
Projected from a reference pathway through KEGG orthologs, so not all of it need apply to this organism.

## Genes
ligA (AArcSl_3059): DNA ligase (NAD+) [K01972; EC 6.5.1.2]
mutS (AArcSl_0261): DNA mismatch repair protein MutS [K03555]
mutS2 (AArcSl_1820): DNA mismatch repair protein MutS [K03555]
mutL (AArcSl_0262): DNA mismatch repair protein MutL [K03572]
mutL2 (AArcSl_1565): DNA mismatch repair protein MutL [K03572]
pcnA (AArcSl_3277): proliferating cell nuclear antigen [K04802]
mutS3 (AArcSl_1868): DNA mismatch repair protein MutS2 [K07456]
mutS4 (AArcSl_2852): DNA mismatch repair protein MutS2 [K07456]
recJ (AArcSl_1716): single-stranded-DNA-specific exonuclease [K07462; EC 3.1.-.-]

Name of this pathway: Mismatch repair - Halalkaliarchaeum desulfuricum
KEGG pathway hdf03430
Class: Genetic Information Processing > Replication and repair
